Cell cycle organisation > cell cycle control > cyclin-dependent regulation > cyclin activities > cyclin (CYCC)
Allium sativum, MapMan bin assignment (PLAZA 5.0)

Identifier: 13.1.1.1.3
Parent bin: Cell cycle organisation > cell cycle control > cyclin-dependent regulation > cyclin activities

Genes assigned to this bin (1):
- Asa4G02383
